Mureine biosynthesis in Marinithermus hydrothermalis DSM 14884

Genome GCF_000195335.1 (Deinococcota); 11 of 11 orthologous groups present.

- MurA, UDP-N-acetylglucosamine enolpyruvyl transferase (COG0766; EC 2.5.1.7): MARKY_RS00290 (WP_013702870.1, 424 aa)
  phosphoenolpyruvate + UDP-N-acetyl-alpha-D-glucosamine = UDP-N-acetyl-3-O-(1-carboxyvinyl)-alpha-D-glucosamine + phosphate
- MurB, UDP-N-acetylmuramate dehydrogenase (COG0812; 1.3.1.98): MARKY_RS07300 (WP_013704233.1, 278 aa)
  UDP-N-acetyl-alpha-D-muramate + NADP(+) = UDP-N-acetyl-3-O-(1-carboxyvinyl)-alpha-D-glucosamine + NADPH + H(+)
- MurC, UDP-N-acetylmuramate-alanine ligase (COG0773; EC 6.3.2.8): MARKY_RS07295 (WP_013704232.1, 452 aa)
  UDP-N-acetyl-alpha-D-muramate + L-alanine + ATP = UDP-N-acetyl-alpha-D-muramoyl-L-alanine + ADP + phosphate + H(+)
- MurD, UDP-N-acetylmuramoylalanine-D-glutamate ligase (COG0771; EC 6.3.2.9): MARKY_RS07280 (WP_013704229.1, 422 aa)
  UDP-N-acetyl-alpha-D-muramoyl-L-alanine + D-glutamate + ATP = UDP-N-acetyl-alpha-D-muramoyl-L-alanyl-D-glutamate + ADP + phosphate + H(+)
- MurE, UDP-N-acetylmuramyl tripeptide synthase (COG0769; EC 6.3.2.13): MARKY_RS03840 (WP_041657808.1, 479 aa)
  UDP-N-acetyl-alpha-D-muramoyl-L-alanyl-D-glutamate + meso-2,6-diaminopimelate + ATP = UDP-N-acetyl-alpha-D-muramoyl-L-alanyl-gamma-D-glutamyl-meso-2,6-diaminopimelate + ADP + phosphate + H(+)
- MurF, UDP-N-acetylmuramyl pentapeptide synthase (COG0770; EC 6.3.2.10): MARKY_RS07265 (WP_013704226.1, 427 aa)
  UDP-N-acetyl-alpha-D-muramoyl-L-alanyl-gamma-D-glutamyl-L-lysine + D-alanyl-D-alanine + ATP = UDP-N-acetyl-alpha-D-muramoyl-L-alanyl-gamma-D-glutamyl-L-lysyl-D-alanyl-D-alanine + ADP + phosphate + H(+)
- Rfe, UDP-N-acetylmuramyl pentapeptide phosphotransferase/UDP-N-acetylglucosamine-1-phosphate transferase (COG0472; EC 2.7.8.13): MARKY_RS07275 (WP_041658335.1, 285 aa), MARKY_RS07970 (WP_013704363.1, 380 aa)
  UDP-N-acetyl-alpha-D-muramoyl-L-alanyl-gamma-D-glutamyl-L-lysyl-D-alanyl-D-alanine + di-trans,octa-cis-undecaprenyl phosphate = Mur2Ac(oyl-L-Ala-gamma-D-Glu-L-Lys-D-Ala-D-Ala)-di-trans,octa-cis-undecaprenyl diphosphate + UMP
- MurG, UDP-N-acetylglucosamine:LPS N-acetylglucosamine transferase (COG0707; EC 2.4.1.227): MARKY_RS07290 (WP_013704231.1, 346 aa)
  Mur2Ac(oyl-L-Ala-gamma-D-Glu-L-Lys-D-Ala-D-Ala)-di-trans,octa-cis-undecaprenyl diphosphate + UDP-N-acetyl-alpha-D-glucosamine = beta-D-GlcNAc-(1->4)-Mur2Ac(oyl-L-Ala-gamma-D-Glu-L-Lys-D-Ala-D-Ala)-di-trans,octa-cis-undecaprenyl diphosphate + UDP + H(+)
- MurI, Glutamate racemase (COG0796; EC 5.1.1.3): MARKY_RS01940 (WP_013703190.1, 264 aa)
  L-glutamate = D-glutamate
- DdlA, D-alanine-D-alanine ligase (COG1181; EC 6.3.2.4): MARKY_RS02020 (WP_013703206.1, 324 aa)
  2 D-alanine + ATP = D-alanyl-D-alanine + ADP + phosphate + H(+)
- Alr, Alanine racemase (COG0787; EC 5.1.1.1): MARKY_RS08895 (WP_013704549.1, 364 aa)
  L-alanine = D-alanine
